# Biosynthesis of vancomycin group antibiotics - Nitrogeniibacter mangrovi
KEGG pathway azq01055
Organism: Nitrogeniibacter mangrovi (Prokaryotes > Bacteria > Betaproteobacteria > Nitrogeniibacter)
Genes are placed on KEGG's reference pathway by orthology. The organism may not use every step.
Class: Metabolism > Metabolism of terpenoids and polyketides

## Reactions
* dTDP-glucose => dTDP-4-oxo-6-deoxy-D-glucose. dTDP-glucose <=> dTDP-4-oxo-6-deoxy-D-glucose + H2O (R06513, EC 4.2.1.46). Catalysed by dTDP-glucose 4,6-dehydratase: rfbB (G3580_03475).
* (S)-4-Hydroxymandelate => 4-Hydroxyphenylglyoxylate. (S)-4-Hydroxymandelate + Oxygen <=> 4-Hydroxyphenylglyoxylate + Hydrogen peroxide (R06633, EC 1.1.3.46). Catalysed by 4-hydroxymandelate oxidase: G3580_15095.
